AMP biosynthesis via de novo pathway in Paenibacillus albus

Class: Purine metabolism. Proteins placed by automatic annotation (unreviewed entries).

Sub-pathway: AMP from IMP
Step 1 of 2: adenylosuccinate synthase (EC 6.3.4.4). Genes: purA (EJC50_03535, A0A3S8ZZG0), purA (EJC50_22585, A0A3S9A8V1)
  IMP + L-aspartate + GTP = N(6)-(1,2-dicarboxyethyl)-AMP + GDP + phosphate + 2 H(+) [RHEA:15753]
Step 2 of 2: adenylosuccinate lyase (EC 4.3.2.2). Genes: purB (EJC50_07445, A0A3Q8X3C4)
  (2S)-2-[5-amino-1-(5-phospho-beta-D-ribosyl)imidazole-4-carboxamido]succinate = 5-amino-1-(5-phospho-beta-D-ribosyl)imidazole-4-carboxamide + fumarate [RHEA:23920]
  N(6)-(1,2-dicarboxyethyl)-AMP = fumarate + AMP [RHEA:16853]
